Cysteine Metabolism in Paracoccus sanguinis DSM 29303
Subsystem of EMBL GEMs Paracoccus sanguinis DSM 29303, a genome-scale metabolic model of Paracoccus sanguinis DSM 29303. It holds 11 reactions and 16 genes.
The model file names no subsystems; reactions are grouped by the subsystem or pathway that their identifiers have in BiGG, VMH, KEGG or MetaCyc, so a group may be only a fragment of its pathway.

- Cys-Gly + H2O => L-Cysteine + Glycine in the cytosol. Alanyl aminopeptidase (cys-gly) (EC 3.4.13.18), encoded by WP_036733646.1 or WP_036734860.1 or WP_036735548.1.
- O-Acetyl-L-serine + Reduced thioredoxin + Thiosulfate <=> Acetate + L-Cysteine + H+ + Sulfite + Oxidized thioredoxin in the cytosol. Cysteine synthase  Thiosulfate (EC 2.5.1.47, 2.5.1.49, 4.2.99.8), no gene assigned.
- 5 H+ + 3 NADPH + Sulfite => 3 H2O + Hydrogen sulfide + 3 NADP+ in the cytosol. Sulfite reductase  NADPH2 (EC 1.8.1.2), encoded by WP_074826343.1.
- O-Acetyl-L-serine + Hydrogen sulfide => Acetate + L-Cysteine + H+ in the cytosol. Cysteine synthase (EC 2.5.1.65), encoded by WP_036701360.1 or WP_052176526.1.
- ATP + GTP + H2O + Sulfate => Adenosine 5'-phosphosulfate + GDP + Phosphate + Diphosphate in the cytosol. Sulfate adenyltransferase (EC 2.7.7.4), encoded by WP_036703025.1.
- Adenosine 5'-phosphosulfate + ATP => ADP + H+ + 3'-Phosphoadenylyl sulfate in the cytosol. Adenylyl-sulfate kinase (EC 2.7.1.25), no gene assigned.
- 3'-Phosphoadenylyl sulfate + Reduced thioredoxin => 2 H+ + Adenosine 3',5'-bisphosphate + Sulfite + Oxidized thioredoxin in the cytosol. Phosphoadenylyl-sulfate reductase (thioredoxin) (EC 1.8.4.8), encoded by WP_036703072.1 or WP_036732247.1 or WP_081969236.1.
- H2O + Adenosine 3',5'-bisphosphate => AMP + Phosphate in the cytosol. 3',5'-bisphosphate nucleotidase (EC 3.1.3.7), encoded by WP_036730825.1 or WP_036735795.1.
- Glutaredoxin (reduced) + 3'-Phosphoadenylyl sulfate => Glutaredoxin (oxidized) + 2 H+ + Adenosine 3',5'-bisphosphate + Sulfite in the cytosol. Phosphoadenylyl-sulfate reductase (glutaredoxin) (EC 1.8.4.8), encoded by WP_036736528.1.
- Acetyl-CoA + L-Serine <=> O-Acetyl-L-serine + CoA in the cytosol. Serine O-acetyltransferase (EC 2.3.1.30), encoded by WP_036705055.1 or WP_052176409.1.
- O-Acetyl-L-serine + Thiosulfate => Acetate + S-Sulfo-L-cysteine in the cytosol. O-acetyl-L-serine sulfhydrylase (EC 2.5.1.47), encoded by WP_083388378.1.